Carbohydrate metabolism > gluconeogenesis > pyruvate orthophosphate dikinase activity > regulatory pyruvate orthophosphate dikinase kinase
Manihot esculenta, MapMan bin assignment (MapMan store resource 540)

Identifier: 3.10.2.2
Parent bin: Carbohydrate metabolism > gluconeogenesis > pyruvate orthophosphate dikinase activity

Genes assigned to this bin (1):
- LOC110603622 (probable pyruvate, phosphate dikinase regulatory protein, chloroplastic)
